Organism: Magnolia biondii
Source: MapMan bin assignment (PLAZA 5.0)

Genes assigned to this bin (3):
- MBI11_g11858_MAGBIO
- MBI15_g13305_MAGBIO
- MBI17_g21976_MAGBIO

MapMan bin: Carbohydrate metabolism > oligosaccharide metabolism > galactinol-sucrose galactosyltransferase
Identifier: 3.4.5
Parent bin: Carbohydrate metabolism > oligosaccharide metabolism
